Sphingolipid metabolism - Streptomyces luomodiensis
KEGG pathway sluo00600
Organism: Streptomyces luomodiensis (Prokaryotes > Bacteria > Actinomycetota > Streptomyces)
The steps and any description are KEGG's general ones. This genome's genes are matched to them by orthology.
Class: Metabolism > Lipid metabolism

[Reactions]
* Digalactosylceramide => Galactosylceramide. Digalactosylceramide + H2O <=> Galactosylceramide + D-Galactose (R04019, EC 3.2.1.22). Catalysed by alpha-galactosidase: PS467_35125; alpha-galactosidase: PS467_00535, PS467_00950, PS467_01965.
* Lactosylceramide => Glucosylceramide. Lactosylceramide + H2O <=> Glucosylceramide + D-Galactose (R03355, EC 3.2.1.23). Catalysed by beta-galactosidase: PS467_34645, PS467_37125.
* Gangliotriaosylceramide-II3 sulfate => Lactosylceramide sulfate. Gangliotriaosylceramide-II3 sulfate + H2O <=> Lactosylceramide sulfate + N-Acetyl-D-galactosamine (R12963, EC 3.2.1.52). Catalysed by hexosaminidase: PS467_15920, PS467_16905, PS467_18280.
* GM4 => Galactosylceramide. Galactosylceramide + N-Acetylneuraminate <=> GM4 + H2O (R04018, EC 3.2.1.18). Catalysed by sialidase-1: PS467_12965, PS467_32035.
* Globoside => alpha-D-Galactosyl-(1->4)-beta-D-galactosyl-(1->4)-beta-D-glucosyl-(1<->1)-ceramide. alpha-D-Galactosyl-(1->4)-beta-D-galactosyl-(1->4)-beta-D-glucosyl-(1<->1)-ceramide + N-Acetyl-D-galactosamine <=> Globoside + H2O (R04184, EC 3.2.1.52). Catalysed by hexosaminidase: PS467_15920, PS467_16905, PS467_18280.
* alpha-D-Galactosyl-(1->4)-beta-D-galactosyl-(1->4)-beta-D-glucosyl-(1<->1)-ceramide => Lactosylceramide. alpha-D-Galactosyl-(1->4)-beta-D-galactosyl-(1->4)-beta-D-glucosyl-(1<->1)-ceramide + H2O <=> D-Galactose + Lactosylceramide (R03618, EC 3.2.1.22). Catalysed by alpha-galactosidase: PS467_35125; alpha-galactosidase: PS467_00535, PS467_00950, PS467_01965.
* N-Acetyl-D-galactosaminyl-(N-acetylneuraminyl)-D-galactosyl-D-glucosylceramide => GM3. N-Acetyl-D-galactosaminyl-(N-acetylneuraminyl)-D-galactosyl-D-glucosylceramide + H2O <=> GM3 + N-Acetyl-D-galactosamine (R04586, EC 3.2.1.52). Catalysed by hexosaminidase: PS467_15920, PS467_16905, PS467_18280.
* GM3 => Lactosylceramide. Lactosylceramide + N-Acetylneuraminate <=> GM3 + H2O (R03491, EC 3.2.1.18). Catalysed by sialidase-1: PS467_12965, PS467_32035.
* GA2 => Lactosylceramide. GA2 + H2O <=> Lactosylceramide + N-Acetyl-D-galactosamine (R03492, EC 3.2.1.52). Catalysed by hexosaminidase: PS467_15920, PS467_16905, PS467_18280.
